RNA biosynthesis > transcriptional regulation > transcription factor (SBP)
Chenopodium quinoa, MapMan bin assignment (PLAZA 5.0)

Identifier: 15.5.18
Parent bin: RNA biosynthesis > transcriptional regulation

Genes assigned to this bin (21):
LOC110699111 AUR62029984 LOC110722224 LOC110694643 LOC110686092 AUR62035190 LOC110711039 LOC110718144 AUR62003075 AUR62024322 AUR62029983 AUR62028919 AUR62004146 AUR62013707 LOC110681826 AUR62028905 LOC110734541 AUR62019452 LOC110734212 AUR62032118 AUR62005645
